AMP biosynthesis via de novo pathway in Trichococcus patagoniensis

Class: Purine metabolism. Proteins placed by automatic annotation (unreviewed entries).

Sub-pathway: AMP from IMP
Step 1 of 2: adenylosuccinate synthase (EC 6.3.4.4). Genes: purA (C8U37_11367, A0A2T5IIK2), purA (C8U37_11366, A0A2T5IIK4)
  IMP + L-aspartate + GTP = N(6)-(1,2-dicarboxyethyl)-AMP + GDP + phosphate + 2 H(+) [RHEA:15753]
Step 2 of 2: adenylosuccinate lyase (EC 4.3.2.2). Genes: C8U37_11340 (A0A2T5IIG7)
  (2S)-2-[5-amino-1-(5-phospho-beta-D-ribosyl)imidazole-4-carboxamido]succinate = 5-amino-1-(5-phospho-beta-D-ribosyl)imidazole-4-carboxamide + fumarate [RHEA:23920]
  N(6)-(1,2-dicarboxyethyl)-AMP = fumarate + AMP [RHEA:16853]
